Phosphatidylinositol phosphate biosynthesis in Gymnodraco acuticeps

Class: Phospholipid metabolism. Proteins placed by automatic annotation (unreviewed entries).

Member: phosphatidylinositol-4,5-bisphosphate 3-kinase (EC 2.7.1.153). Genes: pik3cd (A0A6P8TLR1)
  a 1,2-diacyl-sn-glycero-3-phospho-(1D-myo-inositol-4,5-bisphosphate) + ATP = a 1,2-diacyl-sn-glycero-3-phospho-(1D-myo-inositol-3,4,5-trisphosphate) + ADP + H(+) [RHEA:21292]
Member: phosphatidylinositol-4,5-bisphosphate 3-kinase (EC 2.7.1.153); non-specific serine/threonine protein kinase (EC 2.7.11.1); phosphatidylinositol 3-kinase (EC 2.7.1.137); phosphatidylinositol-4-phosphate 3-kinase (EC 2.7.1.154). Genes: pik3cg (A0A6P8V8N0)
  a 1,2-diacyl-sn-glycero-3-phospho-(1D-myo-inositol-4,5-bisphosphate) + ATP = a 1,2-diacyl-sn-glycero-3-phospho-(1D-myo-inositol-3,4,5-trisphosphate) + ADP + H(+) [RHEA:21292]
  L-seryl-[protein] + ATP = O-phospho-L-seryl-[protein] + ADP + H(+) [RHEA:17989]
  a 1,2-diacyl-sn-glycero-3-phospho-(1D-myo-inositol) + ATP = a 1,2-diacyl-sn-glycero-3-phospho-(1D-myo-inositol-3-phosphate) + ADP + H(+) [RHEA:12709]
  a 1,2-diacyl-sn-glycero-3-phospho-(1D-myo-inositol 4-phosphate) + ATP = a 1,2-diacyl-sn-glycero-3-phospho-(1D-myo-inositol-3,4-bisphosphate) + ADP + H(+) [RHEA:18373]
Member: phosphatidylinositol-4,5-bisphosphate 3-kinase (EC 2.7.1.153); non-specific serine/threonine protein kinase (EC 2.7.11.1); phosphatidylinositol 3-kinase (EC 2.7.1.137). Genes: LOC117545508 (A0A6P8UHD0), LOC117542378 (A0A6P8UIB2)
  a 1,2-diacyl-sn-glycero-3-phospho-(1D-myo-inositol-4,5-bisphosphate) + ATP = a 1,2-diacyl-sn-glycero-3-phospho-(1D-myo-inositol-3,4,5-trisphosphate) + ADP + H(+) [RHEA:21292]
  L-seryl-[protein] + ATP = O-phospho-L-seryl-[protein] + ADP + H(+) [RHEA:17989]
  a 1,2-diacyl-sn-glycero-3-phospho-(1D-myo-inositol) + ATP = a 1,2-diacyl-sn-glycero-3-phospho-(1D-myo-inositol-3-phosphate) + ADP + H(+) [RHEA:12709]
  1-octadecanoyl-2-(5Z,8Z,11Z,14Z)-eicosatetraenoyl-sn-glycero-3-phospho-1D-myo-inositol 4,5-bisphosphate + ATP = 1-octadecanoyl-2-(5Z,8Z,11Z,14Z-eicosatetraenoyl)-sn-glycero-3-phospho-(1D-myo-inositol 3,4,5-triphosphate) + ADP + H(+) [RHEA:43396]
  1,2-dioctanoyl-sn-glycero-3-phospho-(1D-myo-inositol-4,5-bisphosphate) + ATP = 1,2-dioctanoyl-sn-glycero-3-phospho-(1D-myo-inositol-3,4,5-trisphosphate) + ADP + H(+) [RHEA:55632]
Member: phosphatidylinositol-4,5-bisphosphate 3-kinase (EC 2.7.1.153); non-specific serine/threonine protein kinase (EC 2.7.11.1). Genes: pik3cb (A0A6P8STZ0)
  a 1,2-diacyl-sn-glycero-3-phospho-(1D-myo-inositol-4,5-bisphosphate) + ATP = a 1,2-diacyl-sn-glycero-3-phospho-(1D-myo-inositol-3,4,5-trisphosphate) + ADP + H(+) [RHEA:21292]
  L-seryl-[protein] + ATP = O-phospho-L-seryl-[protein] + ADP + H(+) [RHEA:17989]
  1-octadecanoyl-2-(5Z,8Z,11Z,14Z)-eicosatetraenoyl-sn-glycero-3-phospho-1D-myo-inositol 4,5-bisphosphate + ATP = 1-octadecanoyl-2-(5Z,8Z,11Z,14Z-eicosatetraenoyl)-sn-glycero-3-phospho-(1D-myo-inositol 3,4,5-triphosphate) + ADP + H(+) [RHEA:43396]
Member: phosphatidylinositol-4,5-bisphosphate 3-kinase (EC 2.7.1.153); non-specific serine/threonine protein kinase (EC 2.7.11.1); phosphatidylinositol 3-kinase (EC 2.7.1.137). Genes: LOC117542378 (A0A6P8TP44)
  a 1,2-diacyl-sn-glycero-3-phospho-(1D-myo-inositol-4,5-bisphosphate) + ATP = a 1,2-diacyl-sn-glycero-3-phospho-(1D-myo-inositol-3,4,5-trisphosphate) + ADP + H(+) [RHEA:21292]
  L-seryl-[protein] + ATP = O-phospho-L-seryl-[protein] + ADP + H(+) [RHEA:17989]
  1-octadecanoyl-2-(5Z,8Z,11Z,14Z)-eicosatetraenoyl-sn-glycero-3-phospho-1D-myo-inositol 4,5-bisphosphate + ATP = 1-octadecanoyl-2-(5Z,8Z,11Z,14Z-eicosatetraenoyl)-sn-glycero-3-phospho-(1D-myo-inositol 3,4,5-triphosphate) + ADP + H(+) [RHEA:43396]
  a 1,2-diacyl-sn-glycero-3-phospho-(1D-myo-inositol) + ATP = a 1,2-diacyl-sn-glycero-3-phospho-(1D-myo-inositol-3-phosphate) + ADP + H(+) [RHEA:12709]
  1,2-dioctanoyl-sn-glycero-3-phospho-(1D-myo-inositol-4,5-bisphosphate) + ATP = 1,2-dioctanoyl-sn-glycero-3-phospho-(1D-myo-inositol-3,4,5-trisphosphate) + ADP + H(+) [RHEA:55632]
